Organism: Physcomitrium patens
Source: MapMan bin assignment (PLAZA 5.0)

Outer envelope insertion system (4):
LOC112285969, Pp3c8_5700, LOC112285408, Pp3c8_5730

Outer envelope TOC system (24):
- LOC112272735
- LOC112273319 (protein TOC75, chloroplastic)
- LOC112274376 (translocon at the outer membrane of chloroplasts 64)
- LOC112275029 (uncharacterized LOC112275029)
- LOC112275126 (chaperone protein dnaJ 8, chloroplastic)
- LOC112277693
- LOC112278179 (chaperone protein dnaJ 8, chloroplastic)
- LOC112278394
- LOC112279296 (chaperone protein dnaJ 8, chloroplastic)
- LOC112281116 (chaperone protein dnaJ 8, chloroplastic)
- LOC112281271 (chaperone protein dnaJ 8, chloroplastic)
- LOC112282634 (protein TOC75, chloroplastic)
- LOC112282996
- LOC112283829 (protein TOC75-3, chloroplastic)
- LOC112284493
- LOC112284495
- LOC112284580 (protein TOC75, chloroplastic)
- LOC112286066 (chaperone protein dnaJ 8, chloroplastic)
- LOC112288771
- LOC112295144 (uncharacterized LOC112295144)
- LOC112295345 (uncharacterized LOC112295345)
- Pp3c11_19560
- Pp3c11_19567
- Pp3c12_16420

Inner envelope TIC system (20):
- LOC112278149 (protein TIC 40, chloroplastic)
- LOC112281297 (putative inactive ATP-dependent zinc metalloprotease FTSHI 3, chloroplastic)
- LOC112281625 (putative inactive ATP-dependent zinc metalloprotease FTSHI 4, chloroplastic)
- LOC112281695 (protein SUBSTANDARD STARCH GRAIN 4, chloroplastic)
- LOC112281830 (protein TIC 40, chloroplastic)
- LOC112283574 (protein TIC 22, chloroplastic)
- LOC112284627 (protein TIC 55, chloroplastic)
- LOC112284834 (ATP-dependent zinc metalloprotease FTSH 12, chloroplastic)
- LOC112287837 (protein TIC 62, chloroplastic-like)
- LOC112288693 (protein TIC 55, chloroplastic)
- LOC112289848 (protein TIC 56, chloroplastic)
- LOC112291350 (protein TIC110, chloroplastic)
- LOC112291540 (protein TIC 100)
- LOC112293169 (protein TIC 22, chloroplastic)
- LOC112293424 (protein TIC 20-I, chloroplastic)
- LOC112294408 (malate dehydrogenase, chloroplastic)
- LOC112294509 (putative inactive ATP-dependent zinc metalloprotease FTSHI 2, chloroplastic)
- LOC112294825 (protein TIC110, chloroplastic)
- LOC141045013 (protein TIC 20-I, chloroplastic-like)
- Pp3c14_9020

Inner envelope Sec2 post-import insertion system (4):
LOC112273257, LOC112278402, LOC112283959, LOC112292853

Thylakoid membrane Sec1 system (3):
LOC112273257, LOC112293820, LOC112294052

Thylakoid membrane Tat system (7):
LOC112280633 LOC112285832 LOC112286180 LOC112292936 LOC112293463 Pp3c5_19450 Pp3c5_19453

Thylakoid membrane SRP insertion system (9):
LOC112279122, LOC112280136, LOC112282817, LOC112286118, LOC112287624, LOC112288930, LOC112294564, LOC112294784, Pp3c23_11730

MapMan bin: Protein translocation > chloroplast
Identifier: 23.1
Parent bin: Protein translocation
Child terms with annotated genes: Protein translocation > chloroplast > outer envelope insertion system (4); Protein translocation > chloroplast > outer envelope TOC translocation system (24); Protein translocation > chloroplast > inner envelope TIC translocation system (20); Protein translocation > chloroplast > inner envelope Sec2 post-import insertion system (4); Protein translocation > chloroplast > thylakoid membrane Sec1 translocation system (3); Protein translocation > chloroplast > thylakoid membrane Tat translocation system (7); Protein translocation > chloroplast > thylakoid membrane SRP insertion system (9)
